Cell cycle organisation > cytokinesis > cell-plate formation > alpha-AURORA kinase activator (TPXL2/3)
Eragrostis curvula, MapMan bin assignment (PLAZA 5.0)

Identifier: 13.4.2.2
Parent bin: Cell cycle organisation > cytokinesis > cell-plate formation

Genes assigned to this bin (1):
- EJB05_46493
